L-lysine biosynthesis via DAP pathway in Ignavibacterium album JCM 16511

Class: Amino-acid biosynthesis. Proteins placed by automatic annotation (unreviewed entries).

Sub-pathway: DL-2,6-diaminopimelate from LL-2,6-diaminopimelate
Step 1 of 1: diaminopimelate epimerase (EC 5.1.1.7). Genes: dapF (IALB_0796, I0AHQ1)
  (2S,6S)-2,6-diaminopimelate = meso-2,6-diaminopimelate [RHEA:15393]

Sub-pathway: L-lysine from DL-2,6-diaminopimelate
Step 1 of 1: diaminopimelate decarboxylase (EC 4.1.1.20). Genes: lysA (IALB_0974, I0AI79)
  meso-2,6-diaminopimelate + H(+) = L-lysine + CO2 [RHEA:15101]
